Pathway: Homologous recombination - Roseateles depolymerans
KEGG pathway rdp03440
Organism: Roseateles depolymerans (Prokaryotes > Bacteria > Betaproteobacteria > Roseateles)
Derived from the reference map by orthology, which does not show that the pathway is active here.
Class: Genetic Information Processing > Replication and repair

## Genes
  RD2015_1636: single-stranded DNA exonuclease [K07462; EC 3.1.-.-]
  RD2015_4668: Single-stranded DNA-binding protein [K03111]
  RD2015_4013: DNA recombination protein RecO [K03584]
  RD2015_3746: recombination protein RecR [K06187]
  RD2015_4705: recombinase A [K03553]
  RD2015_1673: DNA-directed DNA polymerase [K02335; EC 2.7.7.7]
  RD2015_4463: ATP-dependent DNA helicase RuvA [K03550]
  RD2015_4464: Holliday junction ATP-dependent DNA helicase RuvB [K03551; EC 5.6.2.4]
  RD2015_1241: Holliday junction resolvase [K01159; EC 3.1.21.10]
  RD2015_157: Putative ATP-dependent DNA helicase [K03655; EC 5.6.2.4]
  RD2015_1846: DNA polymerase III subunit alpha [K02337; EC 2.7.7.7]
  RD2015_3: DNA polymerase III subunit beta [K02338; EC 2.7.7.7]
  RD2015_3748: DNA polymerase III, subunits gamma and tau [K02343; EC 2.7.7.7]
  RD2015_4572: DNA polymerase III, delta subunit [K02340; EC 2.7.7.7]
  RD2015_3154: DNA polymerase III, delta prime subunit [K02341; EC 2.7.7.7]
  RD2015_2194: Exonuclease [K02342; EC 2.7.7.7]
  RD2015_2955: DNA polymerase III epsilon subunit DnaQ [K02342; EC 2.7.7.7]
  RD2015_94: DNA polymerase III PolC-type [K02342; EC 2.7.7.7]
  RD2015_2262: DNA polymerase III subunit chi [K02339; EC 2.7.7.7]
  RD2015_433: primosomal protein N' [K04066; EC 5.6.2.4]
  RD2015_1526: Primosomal replication protein N [K02686]
